1,4-dihydroxy-2-naphthoate biosynthesis in Pseudonocardia hierapolitana

Class: Quinol/quinone metabolism. Proteins placed by automatic annotation (unreviewed entries).

Sub-pathway: 1,4-dihydroxy-2-naphthoate from chorismate
Step 2 of 7: 2-succinyl-5-enolpyruvyl-6-hydroxy-3-cyclohexene-1-carboxylic-acid synthase (EC 2.2.1.9). Genes: menD (FHX44_114076, A0A561STG7)
  isochorismate + 2-oxoglutarate + H(+) = 5-enolpyruvoyl-6-hydroxy-2-succinyl-cyclohex-3-ene-1-carboxylate + CO2 [RHEA:25593]
Step 4 of 7: o-succinylbenzoate synthase (EC 4.2.1.113). Genes: menC (FHX44_115106, A0A561SWE7)
  (1R,6R)-6-hydroxy-2-succinyl-cyclohexa-2,4-diene-1-carboxylate = 2-succinylbenzoate + H2O [RHEA:10196]
Step 6 of 7: 1,4-dihydroxy-2-naphthoyl-CoA synthase (EC 4.1.3.36). Genes: menB (FHX44_114051, A0A561STG9)
  2-succinylbenzoyl-CoA + H(+) = 1,4-dihydroxy-2-naphthoyl-CoA + H2O [RHEA:26562]

Not placed at a step:
Other members. Genes: FHX44_111438 (A0A561SL11)
